# Solute transport > carrier-mediated transport > MFS superfamily > N-acetylglucosamine transporter (NGT)

Organism: Capsicum annuum
Source: MapMan bin assignment (PLAZA 5.0)

Genes assigned to this bin (1):
- CAN.G303.51

Identifier: 24.2.2.11
Parent bin: Solute transport > carrier-mediated transport > MFS superfamily
